Protein lipoylation via endogenous pathway in Varanus komodoensis

Class: Protein modification. Proteins placed by automatic annotation (unreviewed entries).

Sub-pathway: protein N(6)-(lipoyl)lysine from octanoyl-[acyl-carrier-protein]
Step 2 of 2: lipoyl synthase (EC 2.8.1.8). Genes: LIAS (A0A8D2JF47)
  [[Fe-S] cluster scaffold protein carrying a second [4Fe-4S](2+) cluster] + N(6)-octanoyl-L-lysyl-[protein] + 2 oxidized [2Fe-2S]-[ferredoxin] + 2 S-adenosyl-L-methionine + 4 H(+) = [[Fe-S] cluster scaffold protein] + N(6)-[(R)-dihydrolipoyl]-L-lysyl-[protein] + 4 Fe(3+) + 2 hydrogen sulfide + 2 5'-deoxyadenosine + 2 L-methionine + 2 reduced [2Fe-2S]-[ferredoxin] [RHEA:16585]
